TCA cycle in Legionella londiniensis ATCC 49505
Subsystem of EMBL GEMs Legionella londiniensis ATCC 49505, a genome-scale metabolic model of Legionella londiniensis ATCC 49505. It holds 4 reactions and 4 genes.
The model file names no subsystems; reactions are grouped by the subsystem or pathway that their identifiers have in BiGG, VMH, KEGG or MetaCyc, so a group may be only a fragment of its pathway.

1. 2-oxoglutarate synthase (rev) (OOR3r), EC 1.2.7.3
   2-Oxoglutarate + Coenzyme A + H+ + Oxidized ferredoxin => CO2 + Succinyl-CoA + Reduced ferredoxin  (cytosol)

2. Pyruvate carboxylase (PC), EC 6.4.1.1
   ATP + Bicarbonate + Pyruvate => ADP + H+ + Oxaloacetate + Phosphate  (cytosol)
   Genes: WP_058528295.1

3. Pyruvate dehydrogenase (dihydrolipoamide dehydrogenase) reversible (PDHcr), EC 1.8.1.4
   Nicotinamide adenine dinucleotide + Dihydrolipoamide => H+ + Nicotinamide adenine dinucleotide - reduced + Lipoamide  (cytosol)
   Genes: WP_058529275.1 or WP_083503233.1

4. Oxoglutarate dehydrogenase (lipoamide) (AKGDa), EC 1.2.4.2
   2-Oxoglutarate + H+ + Lipoamide <=> CO2 + S Succinyldihydrolipoamide  (cytosol)
   Genes: WP_058528285.1

Genes: WP_058528285.1, WP_058528295.1, WP_058529275.1, WP_083503233.1